Organism: Mus musculus (translated from human by orthology)

Regulation collected from pathway and interaction resources:
1. Ar (Androgen receptor) regulates transcription of [this gene product] [HTRIdb; PMID 20610535]
2. Binding partners, no direction known: Ar [HPRD, NetPath; PMID 12612053]; Park7 [HPRD, Lit-BM-17, NetPath; PMID 12612053]

Target: Efcab6
Identifier: Q6P1E8
Protein name: EF-hand calcium-binding domain-containing protein 6